IMP biosynthesis via de novo pathway in Parasphaerochaeta coccoides DSM 17374

Class: Purine metabolism. Proteins placed by automatic annotation (unreviewed entries).

Sub-pathway: IMP from 5-formamido-1-(5-phospho-D-ribosyl)imidazole-4-carboxamide
Step 1 of 1: IMP cyclohydrolase (EC 3.5.4.10); phosphoribosylaminoimidazolecarboxamide formyltransferase (EC 2.1.2.3). Genes: purH (Spico_1767, F4GLD3)
  IMP + H2O = 5-formamido-1-(5-phospho-D-ribosyl)imidazole-4-carboxamide [RHEA:18445]
  (6R)-10-formyltetrahydrofolate + 5-amino-1-(5-phospho-beta-D-ribosyl)imidazole-4-carboxamide = 5-formamido-1-(5-phospho-D-ribosyl)imidazole-4-carboxamide + (6S)-5,6,7,8-tetrahydrofolate [RHEA:22192]

Sub-pathway: N(1)-(5-phospho-D-ribosyl)glycinamide from 5-phospho-alpha-D-ribose 1-diphosphate
Step 1 of 2: amidophosphoribosyltransferase (EC 2.4.2.14). Genes: purF (Spico_0862, F4GHX3)
  5-phospho-beta-D-ribosylamine + L-glutamate + diphosphate = 5-phospho-alpha-D-ribose 1-diphosphate + L-glutamine + H2O [RHEA:14905]

Sub-pathway: N(2)-formyl-N(1)-(5-phospho-D-ribosyl)glycinamide from N(1)-(5-phospho-D-ribosyl)glycinamide (10-formyl THF route)
Step 1 of 1: phosphoribosylglycinamide formyltransferase 1 (EC 2.1.2.2). Genes: purN (Spico_0863, F4GHX4)
  N(1)-(5-phospho-beta-D-ribosyl)glycinamide + (6R)-10-formyltetrahydrofolate = N(2)-formyl-N(1)-(5-phospho-beta-D-ribosyl)glycinamide + (6S)-5,6,7,8-tetrahydrofolate + H(+) [RHEA:15053]

Sub-pathway: 5-amino-1-(5-phospho-D-ribosyl)imidazole from N(2)-formyl-N(1)-(5-phospho-D-ribosyl)glycinamide
Step 1 of 2: phosphoribosylformylglycinamidine synthase (EC 6.3.5.3). Genes: purL (Spico_0857, F4GHW8)
  N(2)-formyl-N(1)-(5-phospho-beta-D-ribosyl)glycinamide + L-glutamine + ATP + H2O = 2-formamido-N(1)-(5-O-phospho-beta-D-ribosyl)acetamidine + L-glutamate + ADP + phosphate + H(+) [RHEA:17129]
Step 2 of 2: phosphoribosylformylglycinamidine cyclo-ligase (EC 6.3.3.1). Genes: purM (Spico_0858, F4GHW9)
  2-formamido-N(1)-(5-O-phospho-beta-D-ribosyl)acetamidine + ATP = 5-amino-1-(5-phospho-beta-D-ribosyl)imidazole + ADP + phosphate + H(+) [RHEA:23032]

Sub-pathway: 5-amino-1-(5-phospho-D-ribosyl)imidazole-4-carboxylate from 5-amino-1-(5-phospho-D-ribosyl)imidazole (carboxylase route)
Step 1 of 1: phosphoribosylaminoimidazole carboxylase (EC 4.1.1.21). Genes: purE (Spico_0861, F4GHX2)
  5-amino-1-(5-phospho-D-ribosyl)imidazole-4-carboxylate + H(+) = 5-amino-1-(5-phospho-beta-D-ribosyl)imidazole + CO2 [RHEA:10792]

Sub-pathway: 5-amino-1-(5-phospho-D-ribosyl)imidazole-4-carboxamide from 5-amino-1-(5-phospho-D-ribosyl)imidazole-4-carboxylate
Step 1 of 2: phosphoribosylaminoimidazolesuccinocarboxamide synthase (EC 6.3.2.6). Genes: purC (Spico_0860, F4GHX1)
  5-amino-1-(5-phospho-D-ribosyl)imidazole-4-carboxylate + L-aspartate + ATP = (2S)-2-[5-amino-1-(5-phospho-beta-D-ribosyl)imidazole-4-carboxamido]succinate + ADP + phosphate + 2 H(+) [RHEA:22628]
Step 2 of 2: adenylosuccinate lyase (EC 4.3.2.2). Genes: Spico_1299 (F4GM32)
  (2S)-2-[5-amino-1-(5-phospho-beta-D-ribosyl)imidazole-4-carboxamido]succinate = 5-amino-1-(5-phospho-beta-D-ribosyl)imidazole-4-carboxamide + fumarate [RHEA:23920]
  N(6)-(1,2-dicarboxyethyl)-AMP = fumarate + AMP [RHEA:16853]

Not placed at a step:
Other members. Genes: Spico_1245 (F4GLR1)
